Pathway: Riboflavin metabolism - Laccaria bicolor
KEGG pathway lbc00740
Organism: Laccaria bicolor (Eukaryotes > Fungi > Basidiomycetes > Agaricomycetes)
The steps and any description are KEGG's general ones. This genome's genes are matched to them by orthology.
Class: Metabolism > Metabolism of cofactors and vitamins

## Riboflavin biosynthesis, fungi, GTP => riboflavin/FMN/FAD (module M00911, partly present)
(1) GTP => 2,5-Diamino-6-(5-phospho-D-ribosylamino)pyrimidin-4(3H)-one. GTP + 4 H2O <=> Formate + 2,5-Diamino-6-(5-phospho-D-ribosylamino)pyrimidin-4(3H)-one + 2 Orthophosphate (R00425, EC 3.5.4.25). Catalysed by GTP cyclohydrolase II: LACBIDRAFT_152612.
(2) 2,5-Diamino-6-(5-phospho-D-ribosylamino)pyrimidin-4(3H)-one => 2,5-Diamino-6-(5-phospho-D-ribitylamino)pyrimidin-4(3H)-one. 2,5-Diamino-6-(5-phospho-D-ribosylamino)pyrimidin-4(3H)-one + NADH + H+ <=> 2,5-Diamino-6-(5-phospho-D-ribitylamino)pyrimidin-4(3H)-one + NAD+ (R09375, EC 1.1.1.302). Catalysed by 2,5-diamino-6-(ribosylamino)-4(3H)-pyrimidinone 5'-phosphate reductase: LACBIDRAFT_301149. Alternatively: 2,5-Diamino-6-(5-phospho-D-ribosylamino)pyrimidin-4(3H)-one + NADPH + H+ <=> 2,5-Diamino-6-(5-phospho-D-ribitylamino)pyrimidin-4(3H)-one + NADP+ (R09376, EC 1.1.1.302). Catalysed by 2,5-diamino-6-(ribosylamino)-4(3H)-pyrimidinone 5'-phosphate reductase: LACBIDRAFT_301149.
(3) 2,5-Diamino-6-(5-phospho-D-ribitylamino)pyrimidin-4(3H)-one => 5-Amino-6-(5'-phospho-D-ribitylamino)uracil. Reaction R09377. No gene is listed for this step.
(4) 5-Amino-6-(5'-phospho-D-ribitylamino)uracil => 5-Amino-6-(1-D-ribitylamino)uracil. Reaction R07280. No gene is listed for this step.
(5) New starting compound: D-Ribulose 5-phosphate => L-3,4-Dihydroxybutan-2-one 4-phosphate. D-Ribulose 5-phosphate <=> L-3,4-Dihydroxybutan-2-one 4-phosphate + Formate (R07281, EC 4.1.99.12). Catalysed by 3,4-dihydroxy 2-butanone 4-phosphate synthase: LACBIDRAFT_229552.
(6) 5-Amino-6-(1-D-ribitylamino)uracil + L-3,4-Dihydroxybutan-2-one 4-phosphate => 6,7-Dimethyl-8-(D-ribityl)lumazine. 5-Amino-6-(1-D-ribitylamino)uracil + L-3,4-Dihydroxybutan-2-one 4-phosphate <=> 6,7-Dimethyl-8-(D-ribityl)lumazine + 2 H2O + Orthophosphate (R04457, EC 2.5.1.78). Catalysed by 6,7-dimethyl-8-ribityllumazine synthase: LACBIDRAFT_182050.
(7) 6,7-Dimethyl-8-(D-ribityl)lumazine => Riboflavin. 2 6,7-Dimethyl-8-(D-ribityl)lumazine <=> Riboflavin + 5-Amino-6-(1-D-ribitylamino)uracil (R00066, EC 2.5.1.9). Catalysed by riboflavin synthase: LACBIDRAFT_243830.
(8) Riboflavin => FMN. ATP + Riboflavin <=> ADP + FMN (R00549, EC 2.7.1.26). Catalysed by riboflavin kinase: LACBIDRAFT_244860, LACBIDRAFT_297810.
(9) FMN => FAD. ATP + FMN <=> Diphosphate + FAD (R00161, EC 2.7.7.2). Catalysed by FAD synthetase: LACBIDRAFT_317288.

## Further reactions
- FMN => Riboflavin. FMN + H2O <=> Riboflavin + Orthophosphate (R00548, EC 3.1.3.2). Catalysed by acid phosphatase: LACBIDRAFT_310810, LACBIDRAFT_318649; low molecular weight phosphotyrosine protein phosphatase: LACBIDRAFT_243421.
- Dimethylallyl diphosphate => Dimethylallyl phosphate. Dimethylallyl diphosphate + H2O <=> Dimethylallyl phosphate + Orthophosphate (R12896, EC 3.6.1.-). Catalysed by ADP-ribose diphosphatase: LACBIDRAFT_316136.
